A KEGG organism pathway
Organism: Aptenodytes forsteri (emperor penguin) (Eukaryotes > Animals > Birds > other Neoaves)
Derived from the reference map by orthology, which does not show that the pathway is active here.
Only part of this genome's gene assignments is listed here.

Reaction sequence 1 (genes listed for only part of it):
(1) UDP-N-acetyl-alpha-D-glucosamine => N-Acetyl-D-mannosamine. UDP-N-acetyl-alpha-D-glucosamine + H2O <=> N-Acetyl-D-mannosamine + UDP (R00414, EC 3.2.1.183). Catalysed by bifunctional UDP-N-acetylglucosamine 2-epimerase / N-acetylmannosamine kinase: GNE (103896116).
(2) N-Acetyl-D-mannosamine => N-Acetyl-D-mannosamine 6-phosphate. ATP + N-Acetyl-D-mannosamine <=> ADP + N-Acetyl-D-mannosamine 6-phosphate (R02705, EC 2.7.1.60). Catalysed by bifunctional UDP-N-acetylglucosamine 2-epimerase / N-acetylmannosamine kinase: GNE.
(3) N-Acetyl-D-mannosamine 6-phosphate <=> N-Acetylneuraminate 9-phosphate. N-Acetylneuraminate 9-phosphate + Orthophosphate <=> N-Acetyl-D-mannosamine 6-phosphate + Phosphoenolpyruvate + H2O (R04435, EC 2.5.1.56, 2.5.1.57). Catalysed by sialic acid synthase: NANS (103896158).
(4) N-Acetylneuraminate 9-phosphate => N-Acetylneuraminate. N-Acetylneuraminate 9-phosphate + H2O <=> N-Acetylneuraminate + Orthophosphate (R01805, EC 3.1.3.29). Catalysed by N-acylneuraminate-9-phosphatase: NANP (103902732).
(5) N-Acetylneuraminate <=> CMP-N-acetylneuraminate. CTP + N-Acetylneuraminate <=> Diphosphate + CMP-N-acetylneuraminate (R01117, EC 2.7.7.43). Catalysed by N-acylneuraminate/3-deoxy-D-glycero-D-galacto-nononate cytidylyltransferase: CMAS (103898736).
(6) CMP-N-acetylneuraminate => CMP-N-glycoloylneuraminate. Reaction R01115.

Reaction sequence 2:
(1) GDP-mannose => GDP-4-dehydro-6-deoxy-D-mannose. GDP-mannose <=> GDP-4-dehydro-6-deoxy-D-mannose + H2O (R00888, EC 4.2.1.47). Catalysed by GDPmannose 4,6-dehydratase: GMDS (103898871).
(2) GDP-4-dehydro-6-deoxy-D-mannose => GDP-L-fucose. GDP-L-fucose + NADP+ <=> GDP-4-dehydro-6-deoxy-D-mannose + NADPH + H+ (R05692, EC 1.1.1.271). Catalysed by GDP-L-fucose synthase: GFUS (103901291).

Further reactions:
  UDP-glucose => UDP-glucuronate. UDP-glucose + H2O + 2 NAD+ <=> UDP-glucuronate + 2 NADH + 2 H+ (R00286, EC 1.1.1.22). Catalysed by UDPglucose 6-dehydrogenase: UGDH (103899639).
  dTDP-glucose => dTDP-4-oxo-6-deoxy-D-glucose. dTDP-glucose <=> dTDP-4-oxo-6-deoxy-D-glucose + H2O (R06513, EC 4.2.1.46). Catalysed by dTDP-glucose 4,6-dehydratase: TGDS (103898244).
  D-Mannose 6-phosphate => 3-Deoxy-D-glycero-D-galacto-non-2-ulopyranosonate 9-phosphate. Phosphoenolpyruvate + D-Mannose 6-phosphate + H2O <=> 3-Deoxy-D-glycero-D-galacto-non-2-ulopyranosonate 9-phosphate + Orthophosphate (R11439, EC 2.5.1.132). Catalysed by sialic acid synthase: NANS.
  3-Deoxy-D-glycero-D-galacto-non-2-ulopyranosonate => CMP-3-deoxy-D-glycero-D-galacto-non-2-ulopyranosonate. CTP + 3-Deoxy-D-glycero-D-galacto-non-2-ulopyranosonate <=> Diphosphate + CMP-3-deoxy-D-glycero-D-galacto-non-2-ulopyranosonate (R11441, EC 2.7.7.92). Catalysed by N-acylneuraminate/3-deoxy-D-glycero-D-galacto-nononate cytidylyltransferase: CMAS.
  D-Mannose 1-phosphate <=> GDP-mannose. GTP + D-Mannose 1-phosphate <=> Diphosphate + GDP-mannose (R00885, EC 2.7.7.13). Catalysed by mannose-1-phosphate guanylyltransferase: GMPPA (103895362), GMPPB (103900647).
  N-Glycoloyl-neuraminate <=> CMP-N-glycoloylneuraminate. CTP + N-Glycoloyl-neuraminate <=> Diphosphate + CMP-N-glycoloylneuraminate (R04215, EC 2.7.7.43). Catalysed by N-acylneuraminate/3-deoxy-D-glycero-D-galacto-nononate cytidylyltransferase: CMAS.
  Ferricytochrome b5 => Ferrocytochrome b5. NADH + 2 Ferricytochrome b5 <=> NAD+ + 2 Ferrocytochrome b5 + H+ (R00100, EC 1.6.2.2). Catalysed by cytochrome-b5 reductase: 103898744, 103901770, CYB5R5 (103905649), 103906850.
  N-Acetylneuraminate => N-Acetyl-D-mannosamine. N-Acetylneuraminate <=> N-Acetyl-D-mannosamine + Pyruvate (R01811, EC 4.1.3.3). Catalysed by N-acetylneuraminate lyase: NPL (103896076).
  D-Glucose 1-phosphate <=> UDP-glucose. UTP + D-Glucose 1-phosphate <=> Diphosphate + UDP-glucose (R00289, EC 2.7.7.9). Catalysed by UTP--glucose-1-phosphate uridylyltransferase: UGP2 (103901680).
  N-Acetyl-alpha-D-glucosamine 1-phosphate => UDP-N-acetyl-alpha-D-glucosamine. UTP + N-Acetyl-alpha-D-glucosamine 1-phosphate <=> Diphosphate + UDP-N-acetyl-alpha-D-glucosamine (R00416, EC 2.7.7.23). Catalysed by UDP-N-acetylglucosamine/UDP-N-acetylgalactosamine diphosphorylase: UAP1 (103904021), UAP1L1 (103908284).

Name of this pathway: O-Antigen nucleotide sugar biosynthesis - Aptenodytes forsteri (emperor penguin)
KEGG pathway afor00541
Class: Metabolism > Glycan biosynthesis and metabolism

Modules complete in this genome:
  CMP-Neu5Ac/Neu5Gc biosynthesis, animals, UDP-GlcNAc => CMP-Neu5Ac => CMP-Neu5Gc (M00955)
  GDP-L-Fuc biosynthesis, GDP-Man => GDP-L-Fuc (M01016)
